MapMan bin: Coenzyme metabolism > tetrapyrrol biosynthesis > protoporphyrin IX formation > protoporphyrinogen IX oxidase
Species: Actinidia chinensis
Database: MapMan bin assignment (PLAZA 5.0)
Identifier: 7.12.4.3
Parent bin: Coenzyme metabolism > tetrapyrrol biosynthesis > protoporphyrin IX formation

Genes assigned to this bin (1):
- Actinidia21336
